Organism: Lentibacillus cibarius. Proteins placed by automatic annotation (unreviewed entries).

Sub-pathway: IMP from 5-formamido-1-(5-phospho-D-ribosyl)imidazole-4-carboxamide
Step 1 of 1: IMP cyclohydrolase (EC 3.5.4.10); phosphoribosylaminoimidazolecarboxamide formyltransferase (EC 2.1.2.3). Genes: purH (FH966_07590, A0A549YI65)
  IMP + H2O = 5-formamido-1-(5-phospho-D-ribosyl)imidazole-4-carboxamide [RHEA:18445]
  (6R)-10-formyltetrahydrofolate + 5-amino-1-(5-phospho-beta-D-ribosyl)imidazole-4-carboxamide = 5-formamido-1-(5-phospho-D-ribosyl)imidazole-4-carboxamide + (6S)-5,6,7,8-tetrahydrofolate [RHEA:22192]

Sub-pathway: N(1)-(5-phospho-D-ribosyl)glycinamide from 5-phospho-alpha-D-ribose 1-diphosphate
Step 1 of 2: amidophosphoribosyltransferase (EC 2.4.2.14). Genes: purF (FH966_07575, A0A549YI61)
  5-phospho-beta-D-ribosylamine + L-glutamate + diphosphate = 5-phospho-alpha-D-ribose 1-diphosphate + L-glutamine + H2O [RHEA:14905]
Step 2 of 2: phosphoribosylamine--glycine ligase (EC 6.3.4.13). Genes: purD (FH966_07595, A0A549YI66)
  5-phospho-beta-D-ribosylamine + glycine + ATP = N(1)-(5-phospho-beta-D-ribosyl)glycinamide + ADP + phosphate + H(+) [RHEA:17453]

Sub-pathway: N(2)-formyl-N(1)-(5-phospho-D-ribosyl)glycinamide from N(1)-(5-phospho-D-ribosyl)glycinamide (10-formyl THF route)
Step 1 of 1: phosphoribosylglycinamide formyltransferase 1 (EC 2.1.2.2). Genes: purN (FH966_07585, A0A549YI64)
  N(1)-(5-phospho-beta-D-ribosyl)glycinamide + (6R)-10-formyltetrahydrofolate = N(2)-formyl-N(1)-(5-phospho-beta-D-ribosyl)glycinamide + (6S)-5,6,7,8-tetrahydrofolate + H(+) [RHEA:15053]

Sub-pathway: 5-amino-1-(5-phospho-D-ribosyl)imidazole from N(2)-formyl-N(1)-(5-phospho-D-ribosyl)glycinamide
Step 1 of 2: phosphoribosylformylglycinamidine synthase (EC 6.3.5.3). Genes: purL (FH966_07570, A0A549YI55), purS (FH966_07560, A0A549YI57)
  N(2)-formyl-N(1)-(5-phospho-beta-D-ribosyl)glycinamide + L-glutamine + ATP + H2O = 2-formamido-N(1)-(5-O-phospho-beta-D-ribosyl)acetamidine + L-glutamate + ADP + phosphate + H(+) [RHEA:17129]
Step 1 of 2: phosphoribosylformylglycinamidine synthase (EC 6.3.5.3); glutaminase (EC 3.5.1.2). Genes: purQ (FH966_07565, A0A549YI74)
  N(2)-formyl-N(1)-(5-phospho-beta-D-ribosyl)glycinamide + L-glutamine + ATP + H2O = 2-formamido-N(1)-(5-O-phospho-beta-D-ribosyl)acetamidine + L-glutamate + ADP + phosphate + H(+) [RHEA:17129]
  L-glutamine + H2O = L-glutamate + NH4(+) [RHEA:15889]
Step 2 of 2: phosphoribosylformylglycinamidine cyclo-ligase (EC 6.3.3.1). Genes: purM (FH966_07580, A0A549YI58)
  2-formamido-N(1)-(5-O-phospho-beta-D-ribosyl)acetamidine + ATP = 5-amino-1-(5-phospho-beta-D-ribosyl)imidazole + ADP + phosphate + H(+) [RHEA:23032]

Sub-pathway: 5-amino-1-(5-phospho-D-ribosyl)imidazole-4-carboxylate from 5-amino-1-(5-phospho-D-ribosyl)imidazole (N5-CAIR route)
Step 1 of 2: 5-(carboxyamino)imidazole ribonucleotide synthase (EC 6.3.4.18). Genes: purK (FH966_07545, A0A549YI59)
  5-amino-1-(5-phospho-beta-D-ribosyl)imidazole + hydrogencarbonate + ATP = 5-carboxyamino-1-(5-phospho-D-ribosyl)imidazole + ADP + phosphate + 2 H(+) [RHEA:19317]
Step 2 of 2: 5-(carboxyamino)imidazole ribonucleotide mutase (EC 5.4.99.18). Genes: purE (FH966_07540, A0A549YMW0)
  5-carboxyamino-1-(5-phospho-D-ribosyl)imidazole + H(+) = 5-amino-1-(5-phospho-D-ribosyl)imidazole-4-carboxylate [RHEA:13193]

Sub-pathway: 5-amino-1-(5-phospho-D-ribosyl)imidazole-4-carboxamide from 5-amino-1-(5-phospho-D-ribosyl)imidazole-4-carboxylate
Step 1 of 2: phosphoribosylaminoimidazolesuccinocarboxamide synthase (EC 6.3.2.6). Genes: purC (FH966_07555, A0A549YI60)
  5-amino-1-(5-phospho-D-ribosyl)imidazole-4-carboxylate + L-aspartate + ATP = (2S)-2-[5-amino-1-(5-phospho-beta-D-ribosyl)imidazole-4-carboxamido]succinate + ADP + phosphate + 2 H(+) [RHEA:22628]
Step 2 of 2: adenylosuccinate lyase (EC 4.3.2.2). Genes: purB (FH966_07550, A0A549YI51)
  N(6)-(1,2-dicarboxyethyl)-AMP = fumarate + AMP [RHEA:16853]
  (2S)-2-[5-amino-1-(5-phospho-beta-D-ribosyl)imidazole-4-carboxamido]succinate = 5-amino-1-(5-phospho-beta-D-ribosyl)imidazole-4-carboxamide + fumarate [RHEA:23920]

Pathway: IMP biosynthesis via de novo pathway (purine metabolism) in Lentibacillus cibarius.
